Clusters of the STRING functional association network
Organism: Glycine max

Protein LIN52, and Coenzyme F420 binding: I1JSA6_SOYBN, I1K6V1_SOYBN, I1KVQ4_SOYBN, K7M758_SOYBN, K7MMK6_SOYBN
Mixed, incl. DUF3741-associated sequence motif, and 16S rRNA methyltransferase RsmB/F: A0A0R0IAS3, I1JCG2_SOYBN, I1KU00_SOYBN, I1MBB5_SOYBN, I1MJA9_SOYBN, I1MT82_SOYBN, K7K441_SOYBN, K7KA67_SOYBN, K7KKG4_SOYBN, K7KMD9_SOYBN, K7KUM5_SOYBN, K7KW76_SOYBN, K7LNP3_SOYBN, K7LQT8_SOYBN, K7LUJ4_SOYBN, K7MC89_SOYBN, K7MGQ8_SOYBN, K7MQ94_SOYBN
DUF3741-associated sequence motif, and Multicellular organismal reproductive process: A0A0R0IAS3, I1MBB5_SOYBN, K7K441_SOYBN, K7KA67_SOYBN, K7KMD9_SOYBN, K7KW76_SOYBN, K7LNP3_SOYBN, K7LQT8_SOYBN, K7MGQ8_SOYBN, K7MQ94_SOYBN
DUF3741-associated sequence motif, and Domain of unknown function DUF4378: A0A0R0IAS3, I1MBB5_SOYBN, K7KW76_SOYBN, K7LQT8_SOYBN, K7MGQ8_SOYBN
DUF3741-associated sequence motif, and Multicellular organismal reproductive process: K7K441_SOYBN, K7KA67_SOYBN, K7KMD9_SOYBN, K7LNP3_SOYBN, K7MQ94_SOYBN
Mixed, incl. Protein LONGIFOLIA 1/2, and 16S rRNA methyltransferase RsmB/F: I1JCG2_SOYBN, I1KU00_SOYBN, I1MJA9_SOYBN, I1MT82_SOYBN, K7KUM5_SOYBN, K7LUJ4_SOYBN
Mixed, incl. Transport of nucleotide sugars, and Solute carrier family 35 member SLC35F1/F2/F6: GLYMA_U043400, A0A0R0EFF2, A0A0R0F9Q7, A0A0R0FD78, A0A0R0FNZ1, LOC100778332, A0A0R0HEF7, A0A0R0J7Z3, A0A0R0JNZ6, A0A0R0KDN3, A0A0R0KE80, A0A0R0KFT9, LOC102661068, GMAMT4.4, LOC100804347, C6TCV8_SOYBN, I1JRY4_SOYBN, I1JVD1_SOYBN, I1K9X5_SOYBN, I1KAZ0_SOYBN, I1KFZ5_SOYBN, I1KIH5_SOYBN, I1KM63_SOYBN, I1KN07_SOYBN, I1KYX8_SOYBN, I1KZ34_SOYBN, I1KZI2_SOYBN, I1L6P8_SOYBN, I1L6R1_SOYBN, I1LVS2_SOYBN, I1LVY0_SOYBN, I1M628_SOYBN, I1M9I8_SOYBN, I1MAU6_SOYBN, I1MSR8_SOYBN, I1MWS9_SOYBN, I1N0T4_SOYBN, I1N201_SOYBN, I1N3L1_SOYBN, I1N5F0_SOYBN, I1N6I1_SOYBN, I1ND98_SOYBN, K7K6F3_SOYBN, K7K8U2_SOYBN, K7KBU0_SOYBN, K7KLU6_SOYBN, K7KMB5_SOYBN, K7KTH8_SOYBN, K7LCY1_SOYBN, K7LJJ7_SOYBN, K7LM76_SOYBN, K7M3B4_SOYBN, K7M491_SOYBN, K7M9H8_SOYBN, K7MZH9_SOYBN, K7N5I2_SOYBN
Mixed, incl. Transport of nucleotide sugars, and Solute carrier family 35 member SLC35F1/F2/F6: GLYMA_U043400, A0A0R0EFF2, A0A0R0F9Q7, A0A0R0FD78, A0A0R0FNZ1, LOC100778332, A0A0R0HEF7, A0A0R0J7Z3, A0A0R0KDN3, A0A0R0KE80, A0A0R0KFT9, LOC102661068, LOC100804347, C6TCV8_SOYBN, I1JRY4_SOYBN, I1JVD1_SOYBN, I1K9X5_SOYBN, I1KAZ0_SOYBN, I1KFZ5_SOYBN, I1KM63_SOYBN, I1KN07_SOYBN, I1KYX8_SOYBN, I1KZ34_SOYBN, I1KZI2_SOYBN, I1L6P8_SOYBN, I1LVS2_SOYBN, I1LVY0_SOYBN, I1M9I8_SOYBN, I1MAU6_SOYBN, I1MSR8_SOYBN, I1MWS9_SOYBN, I1N0T4_SOYBN, I1N201_SOYBN, I1N3L1_SOYBN, I1N5F0_SOYBN, I1N6I1_SOYBN, I1ND98_SOYBN, K7K8U2_SOYBN, K7KLU6_SOYBN, K7KMB5_SOYBN, K7KTH8_SOYBN, K7LCY1_SOYBN, K7LJJ7_SOYBN, K7LM76_SOYBN, K7M3B4_SOYBN, K7M491_SOYBN, K7M9H8_SOYBN, K7MZH9_SOYBN, K7N5I2_SOYBN
Transport of nucleotide sugars, and Solute carrier family 35 member SLC35F1/F2/F6: A0A0R0EFF2, A0A0R0F9Q7, A0A0R0FD78, A0A0R0FNZ1, A0A0R0HEF7, A0A0R0J7Z3, A0A0R0KFT9, LOC102661068, LOC100804347, C6TCV8_SOYBN, I1JRY4_SOYBN, I1KAZ0_SOYBN, I1KN07_SOYBN, I1KYX8_SOYBN, I1KZI2_SOYBN, I1LVS2_SOYBN, I1M9I8_SOYBN, I1MSR8_SOYBN, I1MWS9_SOYBN, I1N0T4_SOYBN, I1N3L1_SOYBN, I1N5F0_SOYBN, K7K8U2_SOYBN, K7KLU6_SOYBN, K7KTH8_SOYBN, K7LCY1_SOYBN, K7LJJ7_SOYBN, K7LM76_SOYBN, K7M3B4_SOYBN, K7M9H8_SOYBN, K7MZH9_SOYBN, K7N5I2_SOYBN
Transport of nucleotide sugars, and Solute carrier family 35 member SLC35F1/F2/F6: A0A0R0EFF2, A0A0R0FNZ1, A0A0R0KFT9, LOC102661068, LOC100804347, C6TCV8_SOYBN, I1KN07_SOYBN, I1KYX8_SOYBN, I1KZI2_SOYBN, I1M9I8_SOYBN, I1MWS9_SOYBN, I1N0T4_SOYBN, I1N3L1_SOYBN, I1N5F0_SOYBN, K7K8U2_SOYBN, K7KTH8_SOYBN, K7LCY1_SOYBN, K7LJJ7_SOYBN, K7LM76_SOYBN, K7M3B4_SOYBN, K7M9H8_SOYBN, K7MZH9_SOYBN, K7N5I2_SOYBN
Mixed, incl. Solute carrier family 35 member SLC35F1/F2/F6, and UDP-glucose transmembrane transport: A0A0R0EFF2, A0A0R0KFT9, LOC100804347, C6TCV8_SOYBN, I1KN07_SOYBN, I1KZI2_SOYBN, I1M9I8_SOYBN, I1MWS9_SOYBN, I1N0T4_SOYBN, I1N3L1_SOYBN, I1N5F0_SOYBN, K7K8U2_SOYBN, K7LCY1_SOYBN, K7LM76_SOYBN, K7M3B4_SOYBN, K7M9H8_SOYBN, K7MZH9_SOYBN, K7N5I2_SOYBN
Mixed, incl. 3-phosphoadenosine 5-phosphosulfate transport, and Solute carrier family 35 member SLC35F1/F2/F6: LOC100804347, I1M9I8_SOYBN, I1MWS9_SOYBN, I1N0T4_SOYBN, I1N3L1_SOYBN, I1N5F0_SOYBN, K7K8U2_SOYBN, K7LCY1_SOYBN, K7LM76_SOYBN, K7M3B4_SOYBN, K7M9H8_SOYBN
3-phosphoadenosine 5-phosphosulfate transport, and UDP-glucose transmembrane transport: LOC100804347, I1N0T4_SOYBN, I1N3L1_SOYBN, I1N5F0_SOYBN, K7K8U2_SOYBN, K7M9H8_SOYBN
Solute carrier family 35 member SLC35F1/F2/F6, and UDP-glucose transmembrane transporter activity: A0A0R0EFF2, A0A0R0KFT9, C6TCV8_SOYBN, I1KN07_SOYBN, I1KZI2_SOYBN, K7N5I2_SOYBN
Mixed, incl. Sialic acid transport, and Galactosyltransferase: A0A0R0F9Q7, A0A0R0HEF7, A0A0R0J7Z3, I1JRY4_SOYBN, I1KAZ0_SOYBN, I1LVS2_SOYBN, I1MSR8_SOYBN
Mixed, incl. SLC35B1-4/HUT1, and Plant galacturonosyltransferase GAUT: GLYMA_U043400, LOC100778332, A0A0R0KDN3, A0A0R0KE80, I1JVD1_SOYBN, I1K9X5_SOYBN, I1KFZ5_SOYBN, I1KM63_SOYBN, I1KZ34_SOYBN, I1L6P8_SOYBN, I1LVY0_SOYBN, I1MAU6_SOYBN, I1N201_SOYBN, I1N6I1_SOYBN, I1ND98_SOYBN, K7KMB5_SOYBN, K7M491_SOYBN
Cell adhesion, and Putative O-fucosyltransferase, plant: I1JVD1_SOYBN, I1K9X5_SOYBN, I1KM63_SOYBN, I1ND98_SOYBN, K7M491_SOYBN
SLC35B1-4/HUT1, and Plant galacturonosyltransferase GAUT: A0A0R0KDN3, A0A0R0KE80, I1KZ34_SOYBN, I1L6P8_SOYBN, I1N201_SOYBN, I1N6I1_SOYBN
Mixed, incl. OTU-like cysteine protease, and Protein PHYTOCHROME KINASE SUBSTRATE: LOC100779200, LOC100780805, A0A0R0F290, LOC100788938, A0A0R0HCG0, A0A0R0HVZ1, LOC100811064, A0A0R0IKB1, A0A0R0JAF2, A0A0R0KUJ9, A0A0R0L9U4, A0A368UHE1, A0A368UMC3, C6TCC9_SOYBN, I1JD28_SOYBN, I1JLS4_SOYBN, I1JPP0_SOYBN, I1JQI2_SOYBN, I1JU40_SOYBN, I1K8J2_SOYBN, I1K929_SOYBN, I1KH48_SOYBN, I1L8Z7_SOYBN, I1LD00_SOYBN, I1LKP6_SOYBN, I1LL36_SOYBN, I1LRI6_SOYBN, I1LZ87_SOYBN, I1M5C0_SOYBN, I1M9B2_SOYBN, I1MBM0_SOYBN, I1MC28_SOYBN, I1MDL2_SOYBN, I1MNR3_SOYBN, I1N5B1_SOYBN, I1N8Y7_SOYBN, I1NHH6_SOYBN, I1NHH9_SOYBN, K7K8P4_SOYBN, K7KEI7_SOYBN, K7LAY7_SOYBN, K7LIA3_SOYBN, K7LR66_SOYBN, K7LTP0_SOYBN, K7LY97_SOYBN, K7M807_SOYBN, K7MPA2_SOYBN, K7MTS7_SOYBN, K7MXN1_SOYBN, K7MY12_SOYBN, K7MY96_SOYBN, K7N2H8_SOYBN
OTU-like cysteine protease, and MYND finger: LOC100779200, LOC100780805, A0A0R0F290, LOC100788938, A0A0R0HCG0, LOC100811064, A0A0R0IKB1, A0A0R0JAF2, A0A0R0L9U4, A0A368UMC3, I1JD28_SOYBN, I1JLS4_SOYBN, I1JPP0_SOYBN, I1JQI2_SOYBN, I1JU40_SOYBN, I1K8J2_SOYBN, I1K929_SOYBN, I1L8Z7_SOYBN, I1LKP6_SOYBN, I1LRI6_SOYBN, I1LZ87_SOYBN, I1M9B2_SOYBN, I1MNR3_SOYBN, I1N5B1_SOYBN, I1NHH6_SOYBN, K7LAY7_SOYBN, K7LIA3_SOYBN, K7LTP0_SOYBN, K7LY97_SOYBN, K7M807_SOYBN, K7MPA2_SOYBN, K7N2H8_SOYBN
OTU-like cysteine protease, and Josephin-1/2: A0A0R0F290, LOC100788938, A0A0R0HCG0, LOC100811064, A0A0R0IKB1, A0A0R0JAF2, A0A0R0L9U4, A0A368UMC3, I1JD28_SOYBN, I1JLS4_SOYBN, I1JPP0_SOYBN, I1JQI2_SOYBN, I1JU40_SOYBN, I1K8J2_SOYBN, I1K929_SOYBN, I1L8Z7_SOYBN, I1LKP6_SOYBN, I1LRI6_SOYBN, I1LZ87_SOYBN, I1M9B2_SOYBN, I1MNR3_SOYBN, I1NHH6_SOYBN, K7LIA3_SOYBN, K7LTP0_SOYBN, K7LY97_SOYBN, K7M807_SOYBN
OTU-like cysteine protease, and Josephin-1/2: A0A0R0F290, LOC100788938, A0A0R0HCG0, LOC100811064, A0A0R0JAF2, A0A0R0L9U4, I1JD28_SOYBN, I1JLS4_SOYBN, I1JPP0_SOYBN, I1JQI2_SOYBN, I1L8Z7_SOYBN, I1MNR3_SOYBN, I1NHH6_SOYBN, K7LIA3_SOYBN, K7LTP0_SOYBN, K7LY97_SOYBN, K7M807_SOYBN
OTU-like cysteine protease, and Josephin-1/2: A0A0R0F290, LOC100788938, A0A0R0HCG0, A0A0R0L9U4, I1JD28_SOYBN, I1JLS4_SOYBN, I1JQI2_SOYBN, I1MNR3_SOYBN, K7LIA3_SOYBN, K7LTP0_SOYBN, K7LY97_SOYBN, K7M807_SOYBN
OTU-like cysteine protease: A0A0R0F290, A0A0R0HCG0, A0A0R0L9U4, I1JD28_SOYBN, I1JLS4_SOYBN, I1JQI2_SOYBN, I1MNR3_SOYBN
Regulation of histone ubiquitination, and Ubiquitin-specific peptidase 48: A0A0R0IKB1, A0A368UMC3, I1K929_SOYBN, I1LKP6_SOYBN, I1LRI6_SOYBN
Mixed, incl. DUF3741-associated sequence motif, and OTU-like cysteine protease: LOC100779200, LOC100780805, I1N5B1_SOYBN, K7LAY7_SOYBN, K7MPA2_SOYBN, K7N2H8_SOYBN
Mixed, incl. Protein PHYTOCHROME KINASE SUBSTRATE, and Carbonic anhydrase, alpha-class, conserved site: A0A0R0HVZ1, A0A0R0KUJ9, A0A368UHE1, C6TCC9_SOYBN, I1KH48_SOYBN, I1LD00_SOYBN, I1LL36_SOYBN, I1M5C0_SOYBN, I1MBM0_SOYBN, I1MC28_SOYBN, I1MDL2_SOYBN, I1N8Y7_SOYBN, I1NHH9_SOYBN, K7K8P4_SOYBN, K7KEI7_SOYBN, K7LR66_SOYBN, K7MTS7_SOYBN, K7MXN1_SOYBN, K7MY12_SOYBN, K7MY96_SOYBN
Mixed, incl. Carbonic anhydrase, alpha-class, conserved site, and Synaptotagmin, SMP domain: A0A368UHE1, C6TCC9_SOYBN, I1KH48_SOYBN, I1LD00_SOYBN, I1LL36_SOYBN, I1MC28_SOYBN, I1N8Y7_SOYBN, I1NHH9_SOYBN, K7K8P4_SOYBN, K7MXN1_SOYBN, K7MY12_SOYBN, K7MY96_SOYBN
Mixed, incl. Thioredoxin-like 3-1/3-2, and Protein PHYTOCHROME KINASE SUBSTRATE: I1LD00_SOYBN, I1NHH9_SOYBN, K7K8P4_SOYBN, K7MY12_SOYBN, K7MY96_SOYBN
Nuclear speck, and Ycf1: A0A0R0ERJ1, LOC100816913, A0A0R0IPC8, A0A0R0J282, LOC100795738, A0A0R0JM44, A0A0R0JU30, A0A0R0K7Y9, A0A0R0KAA5, A0A0R0LFV0, LOC100819738, C6SVE9_SOYBN, C6TAB8_SOYBN, I1JH68_SOYBN, I1JHZ0_SOYBN, I1JPG3_SOYBN, I1JPG4_SOYBN, I1JQL8_SOYBN, I1JYJ0_SOYBN, I1K2P0_SOYBN, I1KB06_SOYBN, I1KBB2_SOYBN, I1KHT0_SOYBN, I1KR32_SOYBN, I1KXH3_SOYBN, I1L4R0_SOYBN, I1M856_SOYBN, I1M9U2_SOYBN, I1MB58_SOYBN, I1MKG5_SOYBN, I1MRC7_SOYBN, I1NA27_SOYBN, I1NA32_SOYBN, K7K329_SOYBN, K7K375_SOYBN, K7K9P1_SOYBN, K7KDU8_SOYBN, K7KJW7_SOYBN, K7KLL7_SOYBN, K7L0B0_SOYBN, K7L295_SOYBN, K7LEN9_SOYBN, K7LHY8_SOYBN, K7LJI5_SOYBN, K7MBU4_SOYBN, K7MRY5_SOYBN, K7MSH5_SOYBN, K7MV92_SOYBN, K7MXX5_SOYBN, K7N268_SOYBN
Mixed, incl. Protein PHYTOCHROME KINASE SUBSTRATE, and PAS-associated, C-terminal: A0A0R0HVZ1, A0A0R0KUJ9, I1M5C0_SOYBN, I1MBM0_SOYBN, I1MDL2_SOYBN, K7KEI7_SOYBN, K7LR66_SOYBN
Mixed, incl. At2g23090-like, and La domain containing protein: LOC100787722, A0A0R0F243, A0A0R0F2U9, LOC100795185, LOC100787767, A0A0R0KCL8, A0A0R0KRZ3, A0A368UI35, C6SYK4_SOYBN, C6SZ29_SOYBN, C6T170_SOYBN, C6TFR7_SOYBN, I1JBC4_SOYBN, I1JCE3_SOYBN, I1JRS8_SOYBN, I1JTY2_SOYBN, I1K248_SOYBN, I1K7H8_SOYBN, I1KJ25_SOYBN, I1KVB0_SOYBN, I1L485_SOYBN, I1L7L4_SOYBN, I1LBQ9_SOYBN, I1LBX9_SOYBN, I1LI44_SOYBN, I1LJ88_SOYBN, WBb225L1.3, I1M4G2_SOYBN, I1M9J3_SOYBN, I1MVP3_SOYBN, I1MVW9_SOYBN, I1NG13_SOYBN, I1NIB2_SOYBN, I1NIH4_SOYBN, I1NIM8_SOYBN, K7K470_SOYBN, K7K4P7_SOYBN, K7K893_SOYBN, K7LLG9_SOYBN, K7LN43_SOYBN, K7LQU0_SOYBN, K7LYZ0_SOYBN, K7M702_SOYBN, K7MGX3_SOYBN, K7MN31_SOYBN, K7MYN0_SOYBN
Nuclear speck, and Ring finger protein 123, SPRY domain: A0A0R0ERJ1, A0A0R0IPC8, A0A0R0J282, A0A0R0K7Y9, A0A0R0KAA5, A0A0R0LFV0, LOC100819738, C6SVE9_SOYBN, C6TAB8_SOYBN, I1JPG3_SOYBN, I1JPG4_SOYBN, I1JQL8_SOYBN, I1KBB2_SOYBN, I1KXH3_SOYBN, I1L4R0_SOYBN, I1M9U2_SOYBN, I1NA32_SOYBN, K7K9P1_SOYBN, K7KDU8_SOYBN, K7KJW7_SOYBN, K7KLL7_SOYBN, K7L0B0_SOYBN, K7L295_SOYBN, K7LEN9_SOYBN, K7LHY8_SOYBN, K7LJI5_SOYBN, K7MRY5_SOYBN, K7MSH5_SOYBN, K7MV92_SOYBN, K7MXX5_SOYBN, K7N268_SOYBN
Mostly uncharacterized, incl. Zinc-binding, and PDDEXK-like family of unknown function: A0A0R0F243, LOC100787767, A0A0R0KCL8, A0A368UI35, C6SYK4_SOYBN, C6SZ29_SOYBN, C6T170_SOYBN, C6TFR7_SOYBN, I1JBC4_SOYBN, I1JRS8_SOYBN, I1K248_SOYBN, I1KJ25_SOYBN, I1KVB0_SOYBN, I1L485_SOYBN, I1L7L4_SOYBN, I1LBQ9_SOYBN, I1LJ88_SOYBN, WBb225L1.3, I1M4G2_SOYBN, I1MVP3_SOYBN, I1MVW9_SOYBN, I1NG13_SOYBN, I1NIB2_SOYBN, I1NIM8_SOYBN, K7K893_SOYBN, K7MYN0_SOYBN
Mixed, incl. PDDEXK-like family of unknown function, and Late embryogenesis abundant protein: A0A0R0F243, LOC100787767, C6SYK4_SOYBN, C6TFR7_SOYBN, I1JBC4_SOYBN, I1JRS8_SOYBN, I1K248_SOYBN, I1KJ25_SOYBN, I1KVB0_SOYBN, I1L485_SOYBN, I1L7L4_SOYBN, I1LBQ9_SOYBN, I1LJ88_SOYBN, WBb225L1.3, I1M4G2_SOYBN, I1MVW9_SOYBN, I1NIB2_SOYBN, I1NIM8_SOYBN, K7K893_SOYBN, K7MYN0_SOYBN
Mixed, incl. Pentacotripeptide-repeat region of PRORP, and PDDEXK-like family of unknown function: A0A0R0F243, LOC100787767, I1JBC4_SOYBN, I1JRS8_SOYBN, I1K248_SOYBN, I1L7L4_SOYBN, I1LBQ9_SOYBN, I1M4G2_SOYBN, I1MVW9_SOYBN, I1NIB2_SOYBN, I1NIM8_SOYBN
PDDEXK-like family of unknown function, and Late embryogenesis abundant protein: A0A0R0F243, LOC100787767, I1MVW9_SOYBN, I1NIB2_SOYBN, I1NIM8_SOYBN
Nuclear speck, and Ring finger protein 123, SPRY domain: A0A0R0ERJ1, A0A0R0IPC8, A0A0R0J282, A0A0R0K7Y9, A0A0R0KAA5, A0A0R0LFV0, LOC100819738, C6SVE9_SOYBN, I1JPG3_SOYBN, I1JPG4_SOYBN, I1JQL8_SOYBN, I1KBB2_SOYBN, I1KXH3_SOYBN, I1L4R0_SOYBN, I1M9U2_SOYBN, K7K9P1_SOYBN, K7KDU8_SOYBN, K7KJW7_SOYBN, K7KLL7_SOYBN, K7L0B0_SOYBN, K7LEN9_SOYBN, K7LHY8_SOYBN, K7MV92_SOYBN, K7N268_SOYBN
Mostly uncharacterized, incl. Ring finger protein 123, SPRY domain, and F-box protein EID1-like: A0A0R0ERJ1, A0A0R0J282, C6SVE9_SOYBN, I1JPG3_SOYBN, I1JPG4_SOYBN, I1JQL8_SOYBN, I1KBB2_SOYBN, I1L4R0_SOYBN, K7KJW7_SOYBN, K7L0B0_SOYBN, K7MV92_SOYBN, K7N268_SOYBN
Mixed, incl. Late embryogenesis abundant protein: C6SYK4_SOYBN, I1KJ25_SOYBN, I1KVB0_SOYBN, I1L485_SOYBN, I1LJ88_SOYBN, WBb225L1.3
